# Rft1
Organism: Rattus norvegicus (translated from human by orthology)
Evidence: text mining, prediction, high-throughput screens or automatic expansion of pathway diagrams; not curated as such by hand
Identifier: A0A8I5YBU4

Text-mined or predicted regulation:
1. Transcription factors without a cited paper, each regulates transcription of Rft1: A0A8I5ZMQ8, E2f4, Ets1, Foxa1, Tfap2c [PAZAR, DoRothEA confidence D]; A6JIQ4 [ReMap, DoRothEA confidence D]; Gata1 [ENCODE-proximal]; Hnf4a [HOCOMOCO, PAZAR, DoRothEA confidence C]